5-phospho-alpha-D-ribose 1-diphosphate biosynthesis in Lysobacter daejeonensis GH1-9

Class: Metabolic intermediate biosynthesis. Proteins placed by automatic annotation (unreviewed entries).

Sub-pathway: 5-phospho-alpha-D-ribose 1-diphosphate from D-ribose 5-phosphate (route I)
Step 1 of 1: ribose-phosphate diphosphokinase (EC 2.7.6.1). Genes: prs (N800_03940, A0A0A0EXM2)
  D-ribose 5-phosphate + ATP = 5-phospho-alpha-D-ribose 1-diphosphate + AMP + H(+) [RHEA:15609]
